(S)-allantoin degradation in Hanseniaspora guilliermondii

Class: Nitrogen metabolism. Proteins placed by automatic annotation (unreviewed entries).

Other members. Genes: HGUI_01526 (A0A1L0FIA0)
